AUF1 (hnRNP D0) binds and destabilizes mRNA

Organism: Danio rerio
Source: Reactome R-DRE-450408; GO: regulation of mRNA stability (GO:0043488)

Inferred computationally, by protein orthology, from the curated human pathway; names of forms and residue numbers follow that pathway's proteins.

References, PMID: 12819195, 12704645, 10205060, 12440953, 18573886, 16391004

Part of: Regulation of mRNA stability by proteins that bind AU-rich elements

Steps, following the curated links (steps without a link are placed after those that make their inputs):

1. AUF1 (hnRNP D0) is ubiquitinylated
Inputs: 4 ubiquitin + AUF1 Complexed with Translation and Heat Shock Proteins
Outputs: Ubiquitinated AUF1 Tetramer: Destabilized mRNA Complex
Takes place in: cytosol
Where:
  ubiquitin = any of RPS27A(1-76), ubc(1-76), UBB(1-76) (uba52), UBB(77-152) (uba52), UBB(153-228) (uba52), ubb(1-76)
  AUF1 Complexed with Translation and Heat Shock Proteins = complex of AUF1 Tetramer: Destabilized mRNA Complex, HSPA8, Ghost homologue of EIF4G1, pabpc1a, hsp70.2(2-641), HSPB1
  AUF1 Tetramer: Destabilized mRNA Complex = complex of AUF1 Tetramer (isoform p37 or p40), mRNA Transcript Targeted by AUF1(hnRNP D0)
  AUF1 Tetramer (isoform p37 or p40) = complex of 2 AUF1 Dimer (isoform p37 or p40)
  AUF1 Dimer (isoform p37 or p40) = any of AUF1 p37 Dimer, Phosphorylated AUF1 p40 Dimer
  AUF1 p37 Dimer = complex of 2 HNRNPD-4
  Phosphorylated AUF1 p40 Dimer = complex of 2 phospho-hnrnpd {O-phospho-L-serine at 83, O-phospho-L-serine at 87}
  Ubiquitinated AUF1 Tetramer: Destabilized mRNA Complex = complex of Ubiquitinated AUF1 Tetramer, mRNA Transcript Targeted by AUF1(hnRNP D0)
  Ubiquitinated AUF1 Tetramer = complex of 4 Ubiquitinated AUF1 (isoform p37 or p40)
  Ubiquitinated AUF1 (isoform p37 or p40) = any of Ub-HNRNPD-4, phospho-hnrnpd {O-phospho-L-serine at 83, O-phospho-L-serine at 87, ubiquitinylated lysine}
  Ub-HNRNPD-4: with ubiquitinylated lysine
References, PMID: 12136087, 10205060, 10559216, 11842200
Followed by: step 2

2. AUF1:mRNA complex is degraded
Inputs: Ubiquitinated AUF1 Tetramer: Destabilized mRNA Complex
Outputs: 12 ubiquitin
Takes place in: cytosol
Enzyme or catalyst: 26S proteasome, endopeptidase activity
Where:
  26S proteasome = complex of 20S core particle, 19S regulatory particle
  20S core particle = complex of 2 20S CP inner ring, 2 20S CP outer ring
  20S CP inner ring = complex of PSMB2, PSMB1, PSMB3, psmb13a(44-277), PSMB5, PSMB6, PSMB4
  20S CP outer ring = complex of PSMA1, PSMA3, Homologues of PSMA2, psma6a, PSMA5, PSMA4, Ghost homologue of PSMA7
  Homologues of PSMA2 = any of psma2b, psma2a
  19S regulatory particle = complex of 19S RP lid, 19S RP base
  19S RP lid = complex of 19S RP lid particle 2, PSMD8
  19S RP lid particle 2 = complex of 19S RP lid particle 3, 19S RP Lid Module 1
  19S RP lid particle 3 = complex of PSMD3, PSMD6, Ghost homologue of SEM1
  19S RP Lid Module 1 = complex of PSMD7:PSMD12:PSMD13:PSMD14, psmd11b
  PSMD7:PSMD12:PSMD13:PSMD14 = complex of PSMD12, PSMD14, PSMD13, PSMD7
  19S RP base = complex of PSMC3:PSMC6, ADRM1, PSMC4:PSMC5, PSMD1, PSMC2:PSMC1:PSMD2
  PSMC3:PSMC6 = complex of PSMC3, PSMC6
  PSMC4:PSMC5 = complex of PSMC5, PSMC4
  PSMC2:PSMC1:PSMD2 = complex of Ghost homologue of PSMD2, PSMC2:PSMC1
  PSMC2:PSMC1 = complex of psmc1a, PSMC2
References, PMID: 12136087, 10205060, 11842200, 15257295

3. AUF1(hnRNP D0) dimers bind AU-rich element in 3' UTR of mRNA
Inputs: 2 AUF1 Dimer (isoform p37 or p40) + mRNA Transcript Targeted by AUF1(hnRNP D0)
Outputs: AUF1 Tetramer: Destabilized mRNA Complex
Takes place in: cytosol
References, PMID: 8246982, 9346902, 10559216, 19074427, 14976220, 18240226, 18573886, 17486099, 15257295, 12819194, 12819195, 12944492, 11124962
Follows, from another pathway: Release from the NPC and Disassembly of the mRNP (in Transport of Mature mRNA derived from an Intron-Containing Transcript)

Genes (39): A0A0N4SUD2, A8E7N8, adrm1, hnrnpd, hsp70.2, hspa8, hspb1, pabpc1a, psma1, psma2a, psma2b, psma3, psma4, psma5, psma6a, psmb1, psmb13a, psmb2, psmb3, psmb5, psmb6, psmc1a, psmc2, psmc3, psmc4, psmc5, psmc6, psmd1, psmd11b, psmd12, psmd13, psmd14, psmd3, psmd6, psmd7, psmd8, rps27a, uba52, ubc